EMBL GEMs Pseudothermotoga lettingae TMO: Pentose phosphate pathway
Organism: Pseudothermotoga lettingae TMO
9 reactions and 13 genes.
The model file names no subsystems; reactions are grouped by the subsystem or pathway that their identifiers have in BiGG, VMH, KEGG or MetaCyc, so a group may be only a fragment of its pathway.

1. 2-dehydro-3-deoxy-phosphogluconate aldolase (EDA), EC 4.1.2.55
   2-Dehydro-3-deoxy-D-gluconate 6-phosphate → Glyceraldehyde 3-phosphate + Pyruvate  (cytosol)
   Genes: WP_012002683.1

2. Transaldolase (TALA), EC 2.2.1.2
   Glyceraldehyde 3-phosphate + Sedoheptulose 7-phosphate ⇌ D-Erythrose 4-phosphate + D-Fructose 6-phosphate  (cytosol)
   Genes: WP_012003170.1

3. Sedoheptulose 1,7-bisphosphate D-glyceraldehyde-3-phosphate-lyase (FBA3), EC 4.1.2.13
   Sedoheptulose 1,7-bisphosphate ⇌ Dihydroxyacetone phosphate + D-Erythrose 4-phosphate  (cytosol)
   Genes: WP_012003741.1

4. Transketolase (TKT2), EC 2.2.1.1
   D-Erythrose 4-phosphate + D-Xylulose 5-phosphate ⇌ D-Fructose 6-phosphate + Glyceraldehyde 3-phosphate  (cytosol)
   Genes: WP_012002113.1 or (WP_012003362.1 and WP_012003363.1) or (WP_012003712.1 and WP_012003713.1)

5. Transketolase (TKT1), EC 2.2.1.1
   Alpha-D-Ribose 5-phosphate + D-Xylulose 5-phosphate ⇌ Glyceraldehyde 3-phosphate + Sedoheptulose 7-phosphate  (cytosol)
   Genes: WP_012002113.1 or (WP_012003362.1 and WP_012003363.1) or (WP_012003712.1 and WP_012003713.1)

6. Phosphofructokinase (s7p) (PFK_3), EC 2.7.1.11
   ATP + Sedoheptulose 7-phosphate → ADP + H+ + Sedoheptulose 1,7-bisphosphate  (cytosol)
   Genes: WP_012002482.1 or WP_012003976.1

7. Phosphogluconate dehydrogenase (GND), EC 1.1.1.44
   6-Phospho-D-gluconate + Nicotinamide adenine dinucleotide phosphate → CO2 + Nicotinamide adenine dinucleotide phosphate - reduced + D-Ribulose 5-phosphate  (cytosol)
   Genes: WP_012002921.1

8. Ribulose 5-phosphate 3-epimerase (RPE), EC 5.1.3.1
   D-Ribulose 5-phosphate ⇌ D-Xylulose 5-phosphate  (cytosol)
   Genes: WP_012003885.1

9. Ribose-5-phosphate isomerase (RPI), EC 5.3.1.6
   Alpha-D-Ribose 5-phosphate ⇌ D-Ribulose 5-phosphate  (cytosol)
   Genes: WP_012002392.1